Organism: Actinidia chinensis
Source: MapMan bin assignment (PLAZA 5.0)

Genes assigned to this bin (1):
- Actinidia29998

MapMan bin: RNA processing > organelle machinery > RNA modification > C-to-U RNA editing > PPR-type RNA editing factor activities > RNA editing factor (ELI1)
Identifier: 16.11.3.3.4.47
Parent bin: RNA processing > organelle machinery > RNA modification > C-to-U RNA editing > PPR-type RNA editing factor activities
